A KEGG organism pathway
Organism: Anopheles merus (Eukaryotes > Animals > Insects > Diptera)
Genes are placed on KEGG's reference pathway by orthology. The organism may not use every step.
Only part of this genome's gene assignments is listed here.

Interactions and regulation (reference wiring, genes placed by orthology):
Key: -> activation, -| inhibition, => induced expression, =| repressed expression, --- binding, -+- dissociation, ..> indirect effect, -/- lost interaction, ... state change.
121598295 [INS] -> 121598255 [INSR]
Ras85D -> Pi3K92E/Pi3K21B
Pi3K92E/Pi3K21B -> Phosphatidylinositol-3,4,5-trisphosphate
Phosphatidylinositol-3,4,5-trisphosphate -> Akt
Akt -> rut group (rut, Ac3, Adcy8, Ac13E, 121599449 [ADCY2])
Akt -| foxo (phosphorylation)
Akt -> Tor/raptor (phosphorylation)
Akt -> alc/121591142 [PRKAA] (indirect effect)
rut group -> 3',5'-Cyclic AMP
3',5'-Cyclic AMP -> 121588205 [PKA]/121596820 [PKA]
121588205 [PKA]/121596820 [PKA] -| foxo (phosphorylation)
foxo => Sod2; 121592735 [katE]; Atg5
alc/121591142 [PRKAA] -| Tor/raptor
Tor/raptor -> S6k (phosphorylation)
foxo => Sod2/121602566 [SOD1]; 121588000 [HSPA1_6_8] group (121588000 [HSPA1_6_8], 121589121 [HSPA1_6_8], 121589252 [HSPA1_6_8], 121602049 [HSPA1_6_8], 121602051 [HSPA1_6_8])
Tor/raptor -| Thor
Thor => Sod2/121602566 [SOD1]; 121588000 [HSPA1_6_8] group
121598255 [INSR] -> Pi3K92E
Pi3K92E -> Phosphatidylinositol-3,4,5-trisphosphate
S6k -| fkh
fkh => Sod2; 121592735 [katE]
Ras85D -> ACXD
ACXD -> 3',5'-Cyclic AMP

Genes:
Pi3K92E (121589648): phosphatidylinositol-4,5-bisphosphate 3-kinase catalytic subunit alpha/beta/delta [K00922; EC 2.7.1.153]
ACXD (121594752): adenylate cyclase [K01768; EC 4.6.1.1]
Pi3K21B (121592513): phosphoinositide-3-kinase regulatory subunit alpha/beta/delta [K02649]
121588000: heat shock 70 kDa protein cognate 4 [K03283]
121589121: heat shock protein 70 A1-like [K03283]
121589252: heat shock protein 70 A1 [K03283]
121602049: heat shock protein 70 A1-like [K03283]
121602051: heat shock protein 70 A1 [K03283]
121592735: catalase [K03781; EC 1.11.1.6]
121588205: cAMP-dependent protein kinase catalytic subunit 1 [K04345; EC 2.7.11.11]
121596820: cAMP-dependent protein kinase catalytic subunit alpha-like [K04345; EC 2.7.11.11]
Akt (121600181): RAC serine/threonine-protein kinase [K04456; EC 2.7.11.1]
121598295: bombyxin F-1-like isoform X1 [K04526]
121598255: insulin receptor [K04527; EC 2.7.10.1]
Sod2 (121599339): superoxide dismutase, Fe-Mn family [K04564; EC 1.15.1.1]
121602566: superoxide dismutase [Cu-Zn]-like [K04565; EC 1.15.1.1]
S6k (121591930): ribosomal protein S6 kinase beta [K04688; EC 2.7.11.1]
HDAC1 (121594644): histone deacetylase HDAC1 [K06067; EC 3.5.1.98]
121591142: 5'-AMP-activated protein kinase, catalytic alpha subunit [K07198; EC 2.7.11.31]
alc (121596455): 5'-AMP-activated protein kinase, regulatory beta subunit [K07199]
Tor (121596870): serine/threonine-protein kinase mTOR [K07203; EC 2.7.11.1]
raptor (121596212): regulatory associated protein of mTOR [K07204]
Ras85D (121590048): GTPase HRas [K07827]
fkh (121587890): protein fork head isoform X1 [K08035]
rut (121590606): adenylate cyclase 1 [K08041; EC 4.6.1.1]
121599449: adenylate cyclase type 2-like isoform X1 [K08042; EC 4.6.1.1]
Ac3 (121595580): adenylate cyclase 3 [K08043; EC 4.6.1.1]
Adcy8 (121588750): adenylate cyclase 8 [K08048; EC 4.6.1.1]
Ac13E (121595522): adenylate cyclase 9 [K08049; EC 4.6.1.1]
Atg5 (121598250): autophagy-related protein 5 [K08339]
foxo (121591125): forkhead box protein O [K09408]
Thor (121597741): eukaryotic translation initiation factor 4E-binding protein [K18644]
Ilp7 (121601128): insulin-like peptide 7 [K19805]

The pathway described above: Longevity regulating pathway - multiple species - Anopheles merus
KEGG pathway amer04213
Class: Organismal Systems > Aging

Aging is a complex process of accumulation of molecular, cellular, and organ damage, leading to loss of function and increased vulnerability to disease and death. Despite the complexity of aging, recent work has shown that dietary restriction (DR) and genetic down-regulation of nutrient-sensing pathways, namely IIS (insulin/insulin-like growth factor signalling) and TOR (target-of- rapamycin) can substantially increase healthy life span of laboratory model organisms. These nutrient signaling pathways are conserved in various organisms. In worms, flies, and mammals, DR reduces signalling through IIS/TOR pathways, deactivating the PI3K/Akt/TOR intracellular signalling cascade and consequently activating the antiaging FOXO family transcription factor(s). In yeast, the effects of DR on life- span extension are associated with reduced activities of the TOR/Sch9 and Ras/PKA pathways and require the serine-threonine kinase Rim15 and transcription factors Gis1 and Msn2/4. These transcription factors (FOXO, DAF-16, Gis1, and Msn2/4) transactivate genes involved in resistance to oxidative stress, energy metabolism, DNA damage repair, glucose metabolism, autophagy and protection of proteins by chaperones.
